Organism: Gelidibacter maritimus. Proteins placed by automatic annotation (unreviewed entries).

Sub-pathway: protoheme from protoporphyrin-IX
Step 1 of 1: protoporphyrin ferrochelatase (EC 4.98.1.1); coproporphyrin ferrochelatase (EC 4.99.1.9). Genes: hemH (H3Z82_03800, A0A7W2R2J6)
  heme b + 2 H(+) = protoporphyrin IX + Fe(2+) [RHEA:22584]
  Fe-coproporphyrin III + 2 H(+) = coproporphyrin III + Fe(2+) [RHEA:49572]

Pathway: protoheme biosynthesis (porphyrin-containing compound metabolism) in Gelidibacter maritimus.
